N-acetylmuramate degradation in Streptomyces cyaneogriseus subsp. noncyanogenus

Class: Amino-sugar metabolism. Proteins placed by automatic annotation (unreviewed entries).

Member: N-acetylmuramic acid 6-phosphate etherase (EC 4.2.1.126). Genes: murQ (TU94_18340, A0A0C5FSX3)
  N-acetyl-D-muramate 6-phosphate + H2O = N-acetyl-D-glucosamine 6-phosphate + (R)-lactate [RHEA:26410]
